ADP-L-glycero-beta-D-manno-heptose biosynthesis in Henriciella barbarensis

Class: Nucleotide-sugar biosynthesis. Proteins placed by automatic annotation (unreviewed entries).

Sub-pathway: ADP-L-glycero-beta-D-manno-heptose from D-glycero-beta-D-manno-heptose 7-phosphate
Step 1 of 4: D-glycero-beta-D-manno-heptose-7-phosphate kinase (EC 2.7.1.167); D-glycero-beta-D-manno-heptose 1-phosphate adenylyltransferase (EC 2.7.7.70). Genes: rfaE2 (D1224_00540, A0A399R6L6)
  D-glycero-beta-D-manno-heptose 7-phosphate + ATP = D-glycero-beta-D-manno-heptose 1,7-bisphosphate + ADP + H(+) [RHEA:27473]
  D-glycero-beta-D-manno-heptose 1-phosphate + ATP + H(+) = ADP-D-glycero-beta-D-manno-heptose + diphosphate [RHEA:27465]
